Alanine, aspartate and glutamate metabolism in butyrate-producing bacterium SS3/4
Subsystem of Path2Models BMID000000142794, a genome-scale metabolic model of butyrate-producing bacterium SS3/4. It holds 20 reactions and 23 genes.
The model assigns no subsystems; reactions are grouped by the KEGG pathway of their KEGG reaction, so a group may be only a fragment of its pathway. Arrows are two-way because the pipeline did not curate directions.

reaction | equation | compartment | EC | gene rule | PMID
5-phosphoribosylamine:diphosphate phospho-alpha-D-ribosyltransferase (glutamate-amidating) | H2O + L-glutamine zwitterion + 5-phosphoribosyl diphosphate <-> diphosphate(3-) + 5-phosphonato-D-ribosylaminium(1-) + L-glutamate | intracellular | 2.4.2.14 | CK3_24320 | -
hydrogen-carbonate:L-glutamine amido-ligase (ADP-forming, carbamate-phosphorylating) | H2O + 2 ATP + L-glutamine zwitterion + bicarbonate <-> 2 H(+) + carbamoyl phosphate(2-) + 2 ADP + L-glutamate + phosphate | intracellular | 6.3.5.5 | CK3_23150 or CK3_23160 | -
carbamoyl-phosphate:L-aspartate carbamoyltransferase | H(+) + N-carbamoyl-L-aspartate(2-) + phosphate <-> carbamoyl phosphate(2-) + L-aspartate(1-) | intracellular | 2.1.3.2 | CK3_23370 or CK3_23380 | -
IMP:L-aspartate ligase (GDP-forming) | H(+) + IMP(2-) + L-aspartate(1-) + GTP <-> 2 H(+) + GDP(2-) + N(6)-(1,2-dicarboxylatoethyl)-AMP(4-) + phosphate | intracellular | 6.3.4.4 | CK3_24350 | -
N6-(1,2-dicarboxyethyl)AMP AMP-lyase (fumarate-forming) | AMP + fumarate(2-) <-> N(6)-(1,2-dicarboxylatoethyl)-AMP(4-) | intracellular | 4.3.2.2 | CK3_24330 | -
L-aspartate:ammonia ligase (AMP-forming) | H(+) + diphosphate(3-) + AMP + L-asparagine zwitterion <-> NH4(+) + ATP + L-aspartate(1-) | intracellular | 6.3.1.1, 6.3.5.4 | CK3_29430 or CK3_16570 | -
L-Asparagine amidohydrolase | NH4(+) + L-aspartate(1-) <-> L-asparagine zwitterion + H2O | intracellular | 3.5.1.1, 3.5.1.38, 3.5.5.4 | CK3_16570 or CK3_29430 | -
L-aspartate:L-glutamine amido-ligase (AMP-forming) | H2O + ATP + L-glutamine zwitterion + L-aspartate(1-) <-> H(+) + diphosphate(3-) + AMP + L-asparagine zwitterion + L-glutamate | intracellular | 6.3.5.4 | CK3_16570 or CK3_29430 or CK3_16320 | -
L-Aspartate:2-oxoglutarate aminotransferase | oxaloacetate + L-glutamate <-> 2-oxoglutarate + L-aspartate(1-) | intracellular | 2.6.1.1 | CK3_23090 | -
L-Glutamate:NADP+ oxidoreductase (transaminating) | H(+) + 2-oxoglutarate + L-glutamine zwitterion + NADPH <-> NADP(+) + 2 L-glutamate | intracellular | 1.4.1.13 | CK3_16320 or CK3_23090 or CK3_34450 | -
L-glutamate:NAD+ oxidoreductase (transaminating) | H(+) + NADH(2-) + 2-oxoglutarate + L-glutamine zwitterion <-> NAD(+) + 2 L-glutamate | intracellular | 1.4.1.14 | CK3_16320 or CK3_23090 or CK3_34450 | -
L-Glutamate:NADP+ oxidoreductase (deaminating) | H2O + NADP(+) + L-glutamate <-> H(+) + NH4(+) + 2-oxoglutarate + NADPH | intracellular | 1.4.1.13, 1.4.1.2, 1.4.1.3, 1.4.1.4 | CK3_34450 or CK3_16320 or CK3_23090 | -
L-glutamate:NAD+ oxidoreductase (deaminating) | H2O + NAD(+) + L-glutamate <-> H(+) + NADH(2-) + NH4(+) + 2-oxoglutarate | intracellular | 1.4.1.2, 1.4.1.3, 1.4.1.4 | CK3_34450 or CK3_16320 or CK3_23090 | -
L-Alanine:2-oxoglutarate aminotransferase | pyruvate + L-glutamate <-> 2-oxoglutarate + L-alanine zwitterion | intracellular | 2.6.1.2 | CK3_23090 | -
L-Glutamate:ammonia ligase (ADP-forming) | H(+) + L-glutamine zwitterion + ADP + phosphate <-> NH4(+) + ATP + L-glutamate | intracellular | 6.3.1.2 | CK3_00690 or CK3_27410 or CK3_18260 or CK3_19240 | -
L-Glutamine amidohydrolase | H2O + L-glutamine zwitterion <-> NH4(+) + L-glutamate | intracellular | 1.4.1.13, 1.4.7.1, 3.5.1.2, 3.5.1.38, 4.3.3.6, 6.3.5.4, 6.3.5.5 | CK3_18260 or CK3_19240 or CK3_00690 or CK3_27410 | -
L-glutamine:D-fructose-6-phosphate isomerase (deaminating) | L-glutamine zwitterion + beta-D-fructofuranose 6-phosphate(2-) <-> 2-ammonio-2-deoxy-D-glucopyranose 6-phosphate(1-) + L-glutamate | intracellular | 2.6.1.16 | CK3_01210 or CK3_27720 or CK3_09030 or CK3_21050 | -
Carbon-dioxide:ammonia ligase (ADP-forming,carbamate-phosphorylating) | 3 H(+) + carbamoyl phosphate(2-) + 2 ADP + phosphate <-> CO(2) + NH4(+) + H2O + 2 ATP | intracellular | 6.3.4.16 | CK3_29150 | -
L-Citrulline:L-aspartate ligase (AMP-forming) | H(+) + diphosphate(3-) + AMP + (N(omega)-L-arginino)succinate(1-) <-> L-citrulline zwitterion + ATP + L-aspartate(1-) | intracellular | 6.3.4.5 | CK3_18780 | -
2-(Nomega-L-arginino)succinate arginine-lyase (fumarate-forming) | L-argininium(1+) + fumarate(2-) <-> (N(omega)-L-arginino)succinate(1-) | intracellular | 4.3.2.1 | CK3_18950 | -

Genes: CK3_24320, CK3_24330, CK3_24350, CK3_23150, CK3_23160, CK3_23370, CK3_23380, CK3_29430, CK3_16570, CK3_23090, CK3_18780, CK3_18950, CK3_16320, CK3_34450, CK3_00690, CK3_27410, CK3_18260, CK3_19240, CK3_01210, CK3_27720, CK3_09030, CK3_21050, CK3_29150